Organism: Chenopodium quinoa
Source: MapMan bin assignment (MapMan store resource 546)

Assembly protein (2):
aur62011616-ra, aur62016432-ra

NDC80 outer complex (9):
aur62008173-ra, aur62014224-ra, aur62028750-ra, aur62029851-ra, aur62030512-ra, aur62030782-ra, aur62033619-ra, aur62038607-ra, aur62041118-ra

Center protein (3):
aur62020846-ra, aur62032161-ra, aur62036917-ra

MapMan bin: Cell division > cell cycle organisation > chromosome segregation > kinetochore proteins
Identifier: 13.2.3.3
Parent bin: Cell division > cell cycle organisation > chromosome segregation
Child terms with annotated genes: Cell division > cell cycle organisation > chromosome segregation > kinetochore proteins > kinetochore assembly protein (CENP-C) (2); Cell division > cell cycle organisation > chromosome segregation > kinetochore proteins > NDC80 outer kinetochore complex (9); Cell division > cell cycle organisation > chromosome segregation > kinetochore proteins > center kinetochore protein (Mis12) (3)
